Lipid metabolism > fatty acid biosynthesis > acetyl-CoA carboxylation > polymeric acetyl-CoA carboxylase complex > carboxyltransferase subunit alpha
Helianthus annuus, MapMan bin assignment (PLAZA 5.0)

Identifier: 5.1.3.2.1
Parent bin: Lipid metabolism > fatty acid biosynthesis > acetyl-CoA carboxylation > polymeric acetyl-CoA carboxylase complex

Genes assigned to this bin (3):
- HanXRQChr10g0286971
- HanXRQChr10g0291431
- HanXRQChr15g0463991
